Pathway: Methane metabolism - Methylacidimicrobium sp. AP8
KEGG pathway meap00680
Organism: Methylacidimicrobium sp. AP8 (Prokaryotes > Bacteria > Verrucomicrobiota > Methylacidimicrobium)
Projected from a reference pathway through KEGG orthologs, so not all of it need apply to this organism.
Class: Metabolism > Energy metabolism

Methane is metabolized principally by methanotrophs and methanogens in the global carbon cycle. Methanotrophs consume methane as the only source of carbon, while methanogens produce methane as a metabolic byproduct. Methylotrophs, which are microorganisms that can obtain energy for growth by oxidizing one-carbon compounds, such as methanol and methane, are situated between methanotrophs and methanogens. Methanogens can obtain energy for growth by converting a limited number of substrates to methane under anaerobic conditions. Three types of methanogenic pathways are known: CO2 to methane, methanol to methane, and acetate to methane. Methanogens use 2-mercaptoethanesulfonate (CoM; coenzyme M) as the terminal methyl carrier in methanogenesis and have four enzymes for CoM biosynthesis. Coenzyme B-Coenzyme M heterodisulfide reductase (Hdr), requiring for the final reaction steps of methanogenic pathway, is divided into two types: cytoplasmic HdrABC in most methanogens and membrane-bound HdrED in Methanosarcina species. In methanotrophs and methyltrophs methane is oxidized to form formaldehyde, which is at the diverging point for further oxidation to CO2 for energy source and assimilation for biosynthesis. There are three pathways that convert formaldehyde to C2 or C3 compounds: serine pathway, ribulose monophosphate pathway, and xylulose monophosphate pathway. The first two pathways are found in prokaryotes and the third is found in yeast. As a special case of methylotrophs, various amines can be used as carbon sources in trimethylamine metabolism.

Methane oxidation, methanotroph, methane => formaldehyde (module M00174, complete in this genome)
1. Methane => Methanol. Methane + Hydroquinone + Oxygen <=> Methanol + Quinone + H2O (R09518, EC 1.14.18.3). Catalysed by methane monooxygenase subunit A: pmoA1 (MTHMO_0894), pmoA2 (MTHMO_0897); methane/ammonia monooxygenase subunit B: pmoB1 (MTHMO_0895), pmoB2 (MTHMO_0898); methane/ammonia monooxygenase subunit C: pmoC1 (MTHMO_0893), pmoC2 (MTHMO_0896).
2. Methanol => Formaldehyde. Methanol + 2 Ferricytochrome cL <=> Formaldehyde + 2 Ferrocytochrome cL + 2 H+ (R01146, EC 1.1.2.10). Catalysed by lanthanide-dependent methanol dehydrogenase: xoxF1 (MTHMO_1700), xoxF2 (MTHMO_1756).

Serine biosynthesis, glycerate-3P => serine (module M00020, partly present)
1. 3-Phospho-D-glycerate => 3-Phosphonooxypyruvate. 3-Phospho-D-glycerate + NAD+ <=> 3-Phosphonooxypyruvate + NADH + H+ (R01513, EC 1.1.1.95). Catalysed by D-3-phosphoglycerate dehydrogenase / 2-oxoglutarate reductase: serA (MTHMO_1802).
2. 3-Phosphonooxypyruvate => O-Phospho-L-serine. Reaction R04173. No gene is listed for this step.
3. O-Phospho-L-serine => L-Serine. O-Phospho-L-serine + H2O <=> L-Serine + Orthophosphate (R00582, EC 3.1.3.3). Catalysed by phosphoserine phosphatase: phoE (MTHMO_1806).

Formaldehyde assimilation, ribulose monophosphate pathway (module M00345, partly present)
1. D-Ribulose 5-phosphate + Formaldehyde => D-arabino-Hex-3-ulose 6-phosphate. Reaction R05338. No gene is listed for this step.
2. D-arabino-Hex-3-ulose 6-phosphate => D-Fructose 6-phosphate. Reaction R05339. No gene is listed for this step.
3. D-Fructose 6-phosphate => D-Fructose 1,6-bisphosphate. ATP + D-Fructose 6-phosphate <=> ADP + D-Fructose 1,6-bisphosphate (R00756, EC 2.7.1.11). Catalysed by ATP-dependent phosphofructokinase / diphosphate-dependent phosphofructokinase: pfkA (MTHMO_0286).
4. D-Fructose 1,6-bisphosphate <=> D-Glyceraldehyde 3-phosphate. D-Fructose 1,6-bisphosphate <=> Glycerone phosphate + D-Glyceraldehyde 3-phosphate (R01068, EC 4.1.2.13). Catalysed by fructose-bisphosphate aldolase, class II: fba (MTHMO_2265); fructose-bisphosphate aldolase / 6-deoxy-5-ketofructose 1-phosphate synthase: fba (MTHMO_0280).

Further reactions
Glycine => L-Serine. 5,10-Methylenetetrahydrofolate + Glycine + H2O <=> Tetrahydrofolate + L-Serine (R00945, EC 2.1.2.1). Catalysed by glycine hydroxymethyltransferase: glyA (MTHMO_0913).
2-Phospho-D-glycerate <=> Phosphoenolpyruvate. 2-Phospho-D-glycerate <=> Phosphoenolpyruvate + H2O (R00658, EC 4.2.1.11). Catalysed by enolase 1/2/3: eno (MTHMO_0302).
Phosphoenolpyruvate => Oxaloacetate. Orthophosphate + Oxaloacetate <=> H2O + Phosphoenolpyruvate + CO2 (R00345, EC 4.1.1.31). Catalysed by phosphoenolpyruvate carboxylase: ppc (MTHMO_2102).
Oxaloacetate => (S)-Malate. (S)-Malate + NAD+ <=> Oxaloacetate + NADH + H+ (R00342, EC 1.1.1.37). Catalysed by malate dehydrogenase: mdh (MTHMO_0496).
Acetate <=> Acetyl phosphate. ATP + Acetate <=> ADP + Acetyl phosphate (R00315, EC 2.7.2.1). Catalysed by acetate kinase: ackA (MTHMO_0263).
Acetate <=> Acetyl-CoA. ATP + Acetate + CoA <=> AMP + Diphosphate + Acetyl-CoA (R00235, EC 6.2.1.1). Catalysed by acetyl-CoA synthetase: acs (MTHMO_1950).
(2R)-3-Sulfolactate => 3-Sulfopyruvate. (2R)-3-Sulfolactate + NAD+ <=> 3-Sulfopyruvate + NADH + H+ (R07136, EC 1.1.1.37). Catalysed by malate dehydrogenase: mdh.
D-Fructose 1,6-bisphosphate => D-Fructose 6-phosphate. D-Fructose 1,6-bisphosphate + H2O <=> D-Fructose 6-phosphate + Orthophosphate (R00762, EC 3.1.3.11). Catalysed by fructose-1,6-bisphosphatase I / sedoheptulose-1,7-bisphosphatase: fbp (MTHMO_1633).
L-Serine => 5,10-Methylenetetrahydromethanopterin. L-Serine + 5,6,7,8-Tetrahydromethanopterin <=> 5,10-Methylenetetrahydromethanopterin + Glycine + H2O (R09099, EC 2.1.2.1). Catalysed by glycine hydroxymethyltransferase: glyA.
2-Phospho-D-glycerate <=> 3-Phospho-D-glycerate (R01518, EC 5.4.2.11). Catalysed by 2,3-bisphosphoglycerate-dependent phosphoglycerate mutase: gpmA (MTHMO_1713).
Formate => CO2. Formate + NAD+ <=> H+ + CO2 + NADH (R00519, EC 1.17.1.9). Catalysed by formate dehydrogenase: fdh (MTHMO_0868); formate dehydrogenase major subunit: fdsA (MTHMO_1067); formate dehydrogenase iron-sulfur subunit: fdsB (MTHMO_1066); formate dehydrogenase subunit delta: fdsD (MTHMO_1068); formate dehydrogenase subunit gamma: fdsG (MTHMO_1065).
Pyruvate => Phosphoenolpyruvate. ATP + Pyruvate + H2O <=> AMP + Phosphoenolpyruvate + Orthophosphate (R00199, EC 2.7.9.2). Catalysed by pyruvate, water dikinase: pps (MTHMO_0033).

Modules complete in this genome
Methane oxidation, methanotroph, methane => formaldehyde (M00174)
